Xylose Degradation I (SMP0348802, PW354578)

Organism: Escherichia coli 536
Category: Metabolite Pathway / Metabolic
Propagated by homology from SMP0002117

Description
Escherichia coli can utilize D-xylose as the sole source of carbon and energy for the cell. A low-affinity proton motive force or a high-affinity ATP-driven (ABC) transport system brings unphosphorylated D-xylose into the cell. Following entry, D-xylose is converted to D-xylulose by an isomerase and then converted to the pentose phosphate pathway intermediate, D-xylulose 5-phosphate via a kinase. D-xylulose 5-phosphate can then enter pathways of metabolism to meet the cells needs.

Reactions among these elements
1. β-D-xylopyranose <=> D-Xylulose; catalysed by xylose isomerase
2. D-Xylulose + Adenosine triphosphate => Xylulose 5-phosphate + Adenosine diphosphate + Hydrogen Ion; catalysed by Xylulose kinase

Compounds and other labels in the diagram
Adenosine diphosphate; Adenosine triphosphate; D-Xylulose; Hydrogen Ion; Phosphate; Xylulose 5-phosphate; β-D-xylopyranose

References
PMID 6327696, PMID 6320721, PMID 6325179, PMID 8041620, PMID 9278503, PMID 2820984, PMID 3543693, PMID 8265357